A pathway in Pan troglodytes.

Interactions (the order is not curated; it follows the arrows of the diagram):
1. Glutamate -> (ADCY1, ADCY8)
2. Glutamate -> AMPA receptor (GRIA1:GRIA2:GRIA3:GRIA4 complex)
3. Glutamate -> NMDA receptor (GRIN1:GRIN2A complex)
4. Glutamate -> mGluR (GRM1:GRM5 complex)
5. (ADCY1, ADCY8) -> cAMP
6. cAMP -> PRKACG:PRKACA:PRKACB complex
7. PRKACG:PRKACA:PRKACB complex -> (RAP1B, RAP1A)
8. PRKACG:PRKACA:PRKACB complex -> AMPA receptor (GRIA1:GRIA2:GRIA3:GRIA4 complex)
9. PRKACG:PRKACA:PRKACB complex -> PPP1R1A
10. (RAP1B, RAP1A) -> (RAF1, ARAF)
11. (RAF1, ARAF) -> (MAP2K1, MAP2K2)
12. (MAP2K1, MAP2K2) -> (MAPK3, MAPK1)
13. (MAPK3, MAPK1) -> CREB1 [nucleus]
14. CREB1 [nucleus] drives transcription or translation of CAMK2A [nucleus]
15. CREB1 [nucleus] drives transcription or translation of (GRIN1, GRIN2A)
16. CREB1 [nucleus] -> [Gonadotropins gene expression & secretion] (dashed line)
17. CAMK2A [nucleus] -> CAMK2A
18. CAMK2A -> AMPA receptor (GRIA1:GRIA2:GRIA3:GRIA4 complex)
19. CAMK2A -> Actin (ACTB:ACTG1:ACTG2 complex)
20. CAMK2A -> (MAPK3, MAPK1)
21. CAMK2A -> CAMK4 [nucleus]
22. CAMK2A -> mGluR (GRM1:GRM5 complex)
23. CAMK2A -> [Gonadotropins gene expression & secretion] (dashed line)
24. AMPA receptor (GRIA1:GRIA2:GRIA3:GRIA4 complex) -> [Strong depolarization]
25. [Strong depolarization] -> NMDA receptor (GRIN1:GRIN2A complex)
26. NMDA receptor (GRIN1:GRIN2A complex) -> Ca²⁺
27. Ca²⁺ -> CALM1 (CALM3)
28. CALM1 (CALM3) -> CAMK2A
29. Actin (ACTB:ACTG1:ACTG2 complex) -> [Regulation of actin cytoskeleton] (dashed line)
30. CAMK4 [nucleus] -> CREB1 [nucleus]
31. mGluR (GRM1:GRM5 complex) -> PRKCA:PRKCB:PRKCG complex
32. PRKCA:PRKCB:PRKCG complex -| PPP1CA:PPP1CB:PPP1CC complex
33. PRKCA:PRKCB:PRKCG complex -> NMDA receptor (GRIN1:GRIN2A complex)
34. PRKCA:PRKCB:PRKCG complex -| GJB1
35. PPP1CA:PPP1CB:PPP1CC complex -| CAMK2A
36. GJB1 -> [Regulation of gap junction] (dashed line)
37. (GRIN1, GRIN2A) -> NMDA receptor (GRIN1:GRIN2A complex)
38. PPP1R1A -| PPP1CA:PPP1CB:PPP1CC complex
39. MAPK3 -> [Regulation of actin cytoskeleton] (dashed line)
40. MAPK3 -| GJB1
41. [GnRH signaling] -> CAMK2A (dashed line)
42. [GnRH signaling] -> CREB1 [nucleus] (dashed line)
43. Dopamine -> DRD4
44. Dopamine -> DRD1
45. Dopamine -> DRD2
46. DRD4 -> PRKCA:PRKCB:PRKCG complex
47. DRD1 -> GNAS
48. GNAS -> ADCY1
49. ADCY1 -> PRKACG:PRKACA:PRKACB complex
50. PRKACG:PRKACA:PRKACB complex -| GJB1
51. DRD2 -> GNAI1
52. GNAI1 -> ADCY1

Genes and proteins (41): PRKACG, ADCY1, CREB1, GJB1, GRIN1, PRKCA, MAPK3, CALM3, GRM1, DRD4, ACTB, MAP2K1, CAMK2A, CAMK4, DRD1, GNAS, GRIA1, PPP1R1A, DRD2, MAP2K2, GNAI1, MAPK1, ACTG1, ACTG2, ADCY8, GRIA2, GRIA3, GRIA4, GRIN2A, GRM5, PRKCB, PRKCG, PRKACA, PRKACB, PPP1CA, PPP1CB, PPP1CC, RAF1, ARAF, RAP1B, RAP1A

Metabolites: cAMP, Dopamine, Glutamate, Ca²⁺

This is the pathway: Common pathways underlying drug addiction
Organism: Pan troglodytes. WikiPathways WP2636.
This pathway was inferred from Homo sapiens pathway WP2636.gpml (WP2636_r140125) with a 100.0% conversion rate.
Classified as: alcohol dependence; morphine addiction pathway; disease pathway; cocaine addiction pathway; nicotine addiction pathway; drug pathway; amphetamine addiction pathway

The pathway was modeled after Figure 2 in Li, et al. 2008 and is based on the common pathways identified in their study as well as protein interaction data. Specifically, glutamate and dopamine neuroactive ligand-receptor interactions trigger long-term potentiation, MAPK and GnRH signaling and gap junction regulation (green outlined pathway nodes). Related functional modules such as depolarization, gene expression and cytoskeleton regulation are also indicated (non-outlined pathway nodes). Among the several positive feedback loops identified in this pathway, the authors highlighted fast and slow ones in red and blue, respectively.

Proteins on this pathway have targeted assays available via the CPTAC Assay Portal.

Linked pathways: Gonadotropins gene expression & secretion; Strong depolarization; Regulation of gap junction; MAPK signaling; Regulation of actin cytoskeleton; Neuroactive ligand-receptor interaction; GnRH signaling; Long term potentiation
Diagram labels: Nucleus
References:
- Li CY et al. (2008) Genes and (common) pathways underlying drug addiction. PLoS Comput Biol. PMID 18179280